Clusters of the STRING functional association network
Organism: Thalassiosira pseudonana

Activation of the pre-replicative complex, and DNA strand elongation: THAPS_10876, THAPS_35643, THAPS_6898, THAPS_19632, B8BQ03_THAPS, ORC2, B8BRG9_THAPS, B8BRW4_THAPS, B8BT64_THAPS, B8BTB1_THAPS, B8BTG7_THAPS, Lig1, B8BW81_THAPS, pcna, B8BXJ1_THAPS, B8BXL1_THAPS, B8BYC5_THAPS, rfC_2, B8BYS5_THAPS, rfC_3, B8C0N6_THAPS, MCM7, B8C3B7_THAPS, B8C3M9_THAPS, B8C4W3_THAPS, B8C546_THAPS, B8C5H6_THAPS, DPO1, B8C649_THAPS, FEN1, B8C7E7_THAPS, B8C7Z0_THAPS, B8C836_THAPS, B8C8E2_THAPS, B8C947_THAPS, B8C9S5_THAPS, B8C9T1_THAPS, B8C9U5_THAPS, B8CA51_THAPS, rfC2, B8CBZ9_THAPS, B8CC29_THAPS, B8CCG3_THAPS, B8CCN9_THAPS, B8CCQ9_THAPS, Cdc45, rfC_1, B8LCN0_THAPS, B8LEG8_THAPS, B8LEG9_THAPS
Lagging Strand Synthesis, and Epsilon DNA polymerase complex: THAPS_10876, THAPS_6898, THAPS_19632, B8BRG9_THAPS, B8BTB1_THAPS, B8BTG7_THAPS, Lig1, B8BW81_THAPS, pcna, B8BXJ1_THAPS, B8BXL1_THAPS, rfC_2, B8BYS5_THAPS, rfC_3, B8C3B7_THAPS, B8C3M9_THAPS, B8C5H6_THAPS, DPO1, FEN1, B8C7E7_THAPS, B8C8E2_THAPS, B8C9T1_THAPS, B8C9U5_THAPS, rfC2, B8CCN9_THAPS, B8CCQ9_THAPS, rfC_1, B8LEG8_THAPS, B8LEG9_THAPS
Lagging Strand Synthesis, and Epsilon DNA polymerase complex: THAPS_6898, THAPS_19632, B8BRG9_THAPS, B8BTB1_THAPS, B8BTG7_THAPS, Lig1, B8BW81_THAPS, pcna, B8BXJ1_THAPS, rfC_2, B8BYS5_THAPS, rfC_3, B8C3B7_THAPS, B8C3M9_THAPS, B8C5H6_THAPS, DPO1, FEN1, B8C9T1_THAPS, B8C9U5_THAPS, rfC2, B8CCN9_THAPS, rfC_1, B8LEG8_THAPS, B8LEG9_THAPS
DNA polymerase complex, and Resolution of AP sites via the multiple-nucleotide patch replacement pathway: THAPS_19632, B8BRG9_THAPS, B8BTB1_THAPS, B8BTG7_THAPS, Lig1, B8BW81_THAPS, pcna, B8BYS5_THAPS, B8C5H6_THAPS, DPO1, FEN1, B8C9U5_THAPS, B8CCN9_THAPS, B8LEG9_THAPS
Nuclear replisome: B8BRG9_THAPS, B8BYS5_THAPS, B8C5H6_THAPS, DPO1, B8CCN9_THAPS, B8LEG9_THAPS
Replication factor C, C-terminal: rfC_2, rfC_3, B8C3M9_THAPS, rfC2, rfC_1
UmuC domain, and Zinc finger, PARP-type: THAPS_10876, B8BXL1_THAPS, B8C7E7_THAPS, B8C8E2_THAPS, B8CCQ9_THAPS
Activation of the pre-replicative complex, and GINS complex: THAPS_35643, B8BQ03_THAPS, ORC2, B8BRW4_THAPS, B8BT64_THAPS, B8BYC5_THAPS, B8C0N6_THAPS, MCM7, B8C4W3_THAPS, B8C546_THAPS, B8C649_THAPS, B8C7Z0_THAPS, B8C836_THAPS, B8C947_THAPS, B8C9S5_THAPS, B8CA51_THAPS, B8CBZ9_THAPS, B8CC29_THAPS, B8CCG3_THAPS, Cdc45, B8LCN0_THAPS
MCM domain, and Origin recognition complex: ORC2, B8BRW4_THAPS, B8BT64_THAPS, B8C0N6_THAPS, MCM7, B8C546_THAPS, B8C649_THAPS, B8C7Z0_THAPS, B8CA51_THAPS, B8CC29_THAPS, Cdc45
MCM domain: B8BRW4_THAPS, B8BT64_THAPS, MCM7, B8C546_THAPS, B8C649_THAPS, Cdc45
GINS complex: B8BQ03_THAPS, B8BYC5_THAPS, B8C836_THAPS, B8C947_THAPS, B8LCN0_THAPS
Double-strand break repair via nonhomologous end joining, and WLM domain: THAPS_38060, THAPS_6663, B8BTZ8_THAPS, B8BV06_THAPS, B8BY92_THAPS, B8BZ57_THAPS, B8C1I9_THAPS, B8C4H9_THAPS, B8CC90_THAPS, LigaseIV
Double-strand break repair via nonhomologous end joining: THAPS_38060, B8BTZ8_THAPS, B8C1I9_THAPS, B8C4H9_THAPS, LigaseIV
Mixed, incl. DNA N-glycosylase activity, and DNA polymerase A: THAPS_38171, OGG, B8BSI3_THAPS, B8BSW8_THAPS, B8BYL4_THAPS, Fpg, B8C0P9_THAPS, B8C2H2_THAPS, UNG, B8C4R5_THAPS, B8C9F4_THAPS, B8CBX4_THAPS, B8CDA4_THAPS, B8CEI1_THAPS, B8LC23_THAPS, B8LD98_THAPS
DNA N-glycosylase activity, and DNA polymerase A: THAPS_38171, OGG, B8BSW8_THAPS, Fpg, B8C0P9_THAPS, B8C4R5_THAPS, B8C9F4_THAPS, B8CBX4_THAPS, B8CEI1_THAPS, B8LC23_THAPS, B8LD98_THAPS
Displacement of DNA glycosylase by APEX1, and AP endonuclease 1: THAPS_38171, OGG, B8BSW8_THAPS, B8C9F4_THAPS, B8LC23_THAPS, B8LD98_THAPS
DNA polymerase A, and MutM-like, N-terminal: Fpg, B8C0P9_THAPS, B8C4R5_THAPS, B8CBX4_THAPS, B8CEI1_THAPS
Mixed, incl. Interstrand cross-link repair, and Lin-54 family: THAPS_6934, THAPS_23481, B8BSZ2_THAPS, B8BT84_THAPS, B8BWS1_THAPS, B8BXQ1_THAPS, B8BZD3_THAPS, B8C185_THAPS, B8C3C1_THAPS, B8C454_THAPS, B8C7G0_THAPS, B8C7V8_THAPS, B8C905_THAPS, B8CFY5_THAPS, B8CFY6_THAPS, B8LBV9_THAPS, B8LCM1_THAPS, B8LCU6_THAPS, B8LCX7_THAPS, B8LDZ6_THAPS, B8LEP4_THAPS
Mixed, incl. Interstrand cross-link repair, and Amino acid/polyamine transporter 2: THAPS_6934, THAPS_23481, B8BSZ2_THAPS, B8BT84_THAPS, B8BWS1_THAPS, B8BXQ1_THAPS, B8C185_THAPS, B8C3C1_THAPS, B8C454_THAPS, B8C7G0_THAPS, B8C7V8_THAPS, B8CFY5_THAPS, B8CFY6_THAPS, B8LBV9_THAPS, B8LEP4_THAPS
Interstrand cross-link repair, and Fanconi Anemia Pathway: THAPS_23481, B8BSZ2_THAPS, B8BWS1_THAPS, B8BXQ1_THAPS, B8C3C1_THAPS, B8C454_THAPS, B8C7G0_THAPS, B8CFY5_THAPS, B8CFY6_THAPS, B8LBV9_THAPS
Interstrand cross-link repair, and Nuclear transport factor 2 domain: B8BXQ1_THAPS, B8C3C1_THAPS, B8C454_THAPS, B8CFY5_THAPS, B8CFY6_THAPS
Reproduction, and DNA endoreduplication: B8BZH3_THAPS, B8C807_THAPS, B8CE39_THAPS, B8LBP4_THAPS, B8LDL4_THAPS
Ribonuclease HII, and Copine, C2B domain: B8BRG3_THAPS, B8C0U6_THAPS, B8C1R2_THAPS, B8C6T8_THAPS, B8CEK8_THAPS
Anaphase-promoting complex, and Cell cycle phase transition: B8BQI5_THAPS, B8BS23_THAPS, B8BS50_THAPS, B8BTH0_THAPS, B8BTH1_THAPS, B8BUL6_THAPS, B8BVV5_THAPS, B8BVX9_THAPS, B8BW23_THAPS, B8BW45_THAPS, cycB, B8C0T4_THAPS, B8C1H4_THAPS, B8C2F7_THAPS, apc10, ALATS2, B8C3H6_THAPS, B8C5H0_THAPS, B8C5R7_THAPS, B8C5W3_THAPS, B8C608_THAPS, B8C7T7_THAPS, B8C8S5_THAPS, B8C951_THAPS, B8C9I9_THAPS, B8CA40_THAPS, B8CBK3_THAPS, B8CBX7_THAPS, B8CBY2_THAPS, B8CCL0_THAPS, B8CEF1_THAPS, B8CET8_THAPS, B8CFA3_THAPS, B8LD63_THAPS, ALATS1
Mixed, incl. Anaphase-promoting complex, and Spindle checkpoint signaling: B8BQI5_THAPS, B8BS23_THAPS, B8BS50_THAPS, B8BTH0_THAPS, B8BTH1_THAPS, B8BUL6_THAPS, B8BVV5_THAPS, B8BVX9_THAPS, B8BW23_THAPS, B8BW45_THAPS, cycB, B8C2F7_THAPS, apc10, ALATS2, B8C3H6_THAPS, B8C5H0_THAPS, B8C5R7_THAPS, B8C7T7_THAPS, B8C8S5_THAPS, B8C9I9_THAPS, B8CA40_THAPS, B8CBK3_THAPS, B8CBX7_THAPS, B8CBY2_THAPS, B8CCL0_THAPS, B8CEF1_THAPS, B8CET8_THAPS, B8CFA3_THAPS, B8LD63_THAPS, ALATS1
Anaphase-promoting complex, and Spindle checkpoint signaling: B8BQI5_THAPS, B8BS23_THAPS, B8BTH0_THAPS, B8BTH1_THAPS, B8BVV5_THAPS, B8BVX9_THAPS, B8BW45_THAPS, B8C2F7_THAPS, apc10, ALATS2, B8C3H6_THAPS, B8C5H0_THAPS, B8C5R7_THAPS, B8C7T7_THAPS, B8C8S5_THAPS, B8C9I9_THAPS, B8CA40_THAPS, B8CBK3_THAPS, B8CBY2_THAPS, B8CCL0_THAPS, B8CEF1_THAPS, B8CET8_THAPS, B8CFA3_THAPS, B8LD63_THAPS, ALATS1
Anaphase-promoting complex, and Spindle checkpoint signaling: B8BQI5_THAPS, B8BS23_THAPS, B8BTH0_THAPS, B8BTH1_THAPS, B8BVV5_THAPS, B8BVX9_THAPS, B8BW45_THAPS, B8C2F7_THAPS, apc10, B8C5H0_THAPS, B8C5R7_THAPS, B8C7T7_THAPS, B8C8S5_THAPS, B8C9I9_THAPS, B8CA40_THAPS, B8CBK3_THAPS, B8CBY2_THAPS, B8CCL0_THAPS, B8CET8_THAPS
Anaphase-promoting complex: B8BS23_THAPS, B8BTH1_THAPS, B8BVV5_THAPS, B8BW45_THAPS, B8C2F7_THAPS, apc10, B8C5H0_THAPS, B8C5R7_THAPS, B8C8S5_THAPS, B8C9I9_THAPS, B8CBK3_THAPS, B8CCL0_THAPS, B8CET8_THAPS
Phosphorylation of the APC/C: B8BVV5_THAPS, apc10, B8C5H0_THAPS, B8C5R7_THAPS, B8C8S5_THAPS, B8C9I9_THAPS, B8CBK3_THAPS, B8CET8_THAPS
Cell cycle phase transition, and Polo-like kinase mediated events: THAPS_11028, cdc2, THAPS_269254, B8BRZ5_THAPS, B8BRZ7_THAPS, B8BTM7_THAPS, B8BV48_THAPS, CDK1, B8BXP7_THAPS, B8BYR4_THAPS, B8BZ02_THAPS, B8BZ60_THAPS, B8BZQ6_THAPS, B8C621_THAPS, B8C6N1_THAPS, B8CAP3_THAPS, B8CB11_THAPS, cdk1, B8CCY9_THAPS, B8CCZ0_THAPS, B8CD69_THAPS, B8CD71_THAPS, B8LBM9_THAPS, B8LD57_THAPS
Cell cycle phase transition, and Polo-like kinase mediated events: THAPS_11028, cdc2, THAPS_269254, B8BRZ7_THAPS, B8BV48_THAPS, CDK1, B8BXP7_THAPS, B8BYR4_THAPS, B8BZ02_THAPS, B8BZ60_THAPS, B8BZQ6_THAPS, B8C621_THAPS, B8C6N1_THAPS, B8CAP3_THAPS, B8CB11_THAPS, cdk1, B8CD71_THAPS, B8LBM9_THAPS, B8LD57_THAPS
Mixed, incl. E2F/DP family winged-helix DNA-binding domain, and Cyclin: THAPS_11028, cdc2, THAPS_269254, B8BRZ7_THAPS, B8BV48_THAPS, B8BXP7_THAPS, B8BYR4_THAPS, B8C621_THAPS, B8CB11_THAPS, cdk1, B8CD71_THAPS, B8LBM9_THAPS
E2F/DP family winged-helix DNA-binding domain, and Regulation of cell cycle G1/S phase transition: cdc2, THAPS_269254, B8BV48_THAPS, B8BXP7_THAPS, cdk1
Mixed, incl. Polo-like kinase mediated events, and Protein tyrosine phosphatase activity: CDK1, B8BZ02_THAPS, B8BZ60_THAPS, B8BZQ6_THAPS, B8C6N1_THAPS, B8CAP3_THAPS, B8LD57_THAPS
Chromosome segregation, and Microtubule minus-end: THAPS_35499, THAPS_6964, THAPS_7100, THAPS_23522, THAPS_7188, B8BQQ4_THAPS, CAP1, B8BQW8_THAPS, B8BRT7_THAPS, B8BS97_THAPS, B8BSR4_THAPS, B8BSV9_THAPS, B8BTC6_THAPS, B8BU79_THAPS, B8BUZ6_THAPS, B8BW52_THAPS, B8BWP3_THAPS, B8BWW0_THAPS, DNA_TopoIV, TopoII_1, B8BZJ3_THAPS, B8C0C8_THAPS, B8C1H9_THAPS, B8C526_THAPS, B8C6Y0_THAPS, B8C6Z3_THAPS, B8C889_THAPS, TopoII_2, B8C9L4_THAPS, B8C9R1_THAPS, B8C9U8_THAPS, B8CC50_THAPS, B8CCA2_THAPS, B8CCG7_THAPS, B8CCV1_THAPS, B8CD20_THAPS, B8CG21_THAPS, B8CGK5_THAPS, B8LBX8_THAPS, B8LC10_THAPS, B8LE83_THAPS
Chromosome segregation, and Microtubule minus-end: THAPS_35499, THAPS_6964, THAPS_7100, THAPS_23522, THAPS_7188, B8BQQ4_THAPS, CAP1, B8BQW8_THAPS, B8BRT7_THAPS, B8BS97_THAPS, B8BSR4_THAPS, B8BSV9_THAPS, B8BTC6_THAPS, B8BUZ6_THAPS, B8BW52_THAPS, B8BWP3_THAPS, B8BWW0_THAPS, B8BZJ3_THAPS, B8C0C8_THAPS, B8C1H9_THAPS, B8C526_THAPS, B8C6Y0_THAPS, B8C6Z3_THAPS, TopoII_2, B8C9L4_THAPS, B8C9U8_THAPS, B8CC50_THAPS, B8CCA2_THAPS, B8CCG7_THAPS, B8CCV1_THAPS, B8CD20_THAPS, B8CG21_THAPS, B8CGK5_THAPS, B8LBX8_THAPS, B8LC10_THAPS, B8LE83_THAPS
Sister chromatid segregation, and Smc5-Smc6 complex: THAPS_35499, THAPS_6964, THAPS_7100, THAPS_23522, B8BQQ4_THAPS, CAP1, B8BQW8_THAPS, B8BRT7_THAPS, B8BSR4_THAPS, B8BTC6_THAPS, B8BWW0_THAPS, B8C1H9_THAPS, B8C526_THAPS, B8C6Z3_THAPS, B8C9U8_THAPS, B8CCA2_THAPS, B8CCG7_THAPS, B8LBX8_THAPS
Mitotic Telophase/Cytokinesis, and Smc5-Smc6 complex: THAPS_35499, THAPS_6964, B8BRT7_THAPS, B8BSR4_THAPS, B8BTC6_THAPS, B8C1H9_THAPS, B8C526_THAPS, B8C6Z3_THAPS, B8C9U8_THAPS, B8CCG7_THAPS
Mitotic Telophase/Cytokinesis, and Meiotic chromosome separation: THAPS_35499, B8BSR4_THAPS, B8C1H9_THAPS, B8C526_THAPS, B8C9U8_THAPS
Mitotic chromosome condensation: B8BQQ4_THAPS, CAP1, B8BQW8_THAPS, B8BWW0_THAPS, B8CCA2_THAPS
